External stimuli response > pathogen > pattern-triggered immunity (PTI) network
Cenchrus purpureus, MapMan bin assignment (PLAZA 5.0)

Identifier: 26.9.1
Parent bin: External stimuli response > pathogen
Child terms with annotated genes: External stimuli response > pathogen > pattern-triggered immunity (PTI) network > bacterial elicitor response (16); External stimuli response > pathogen > pattern-triggered immunity (PTI) network > fungal elicitor response (15); External stimuli response > pathogen > pattern-triggered immunity (PTI) network > nematode elicitor response (7)

External stimuli response > pathogen > pattern-triggered immunity (PTI) network > bacterial elicitor response (16):
- GWHGAORA008506
- GWHGAORA012897
- GWHGAORA012947
- GWHGAORA020322
- GWHGAORA021395
- GWHGAORA022716
- GWHGAORA025824
- GWHGAORA026122
- GWHGAORA028210
- GWHGAORA035977
- GWHGAORA052415
- GWHGAORA054304
- GWHGAORA061296
- GWHGAORA061867
- GWHGAORA061882
- GWHGAORA063134

External stimuli response > pathogen > pattern-triggered immunity (PTI) network > fungal elicitor response (15):
GWHGAORA012161 GWHGAORA007601 GWHGAORA026127 GWHGAORA048463 GWHGAORA023229 GWHGAORA030282 GWHGAORA007333 GWHGAORA045057 GWHGAORA023802 GWHGAORA059233 GWHGAORA054311 GWHGAORA037138 GWHGAORA046174 GWHGAORA061477 GWHGAORA005756

External stimuli response > pathogen > pattern-triggered immunity (PTI) network > nematode elicitor response (7):
GWHGAORA006377 GWHGAORA021219 GWHGAORA021256 GWHGAORA049372 GWHGAORA049447 GWHGAORA049448 GWHGAORA063257
